Protein modification > phosphorylation > protein serine/threonine phosphatase superfamily > PPP Fe-Zn-dependent phosphatase families > PP5-class phosphatase
Avicennia marina, MapMan bin assignment (PLAZA 5.0)

Identifier: 18.4.25.1.4
Parent bin: Protein modification > phosphorylation > protein serine/threonine phosphatase superfamily > PPP Fe-Zn-dependent phosphatase families

Genes assigned to this bin (1):
- MSTRG.15059
